Organism: Actinomadura luteofluorescens. Proteins placed by automatic annotation (unreviewed entries).

Member: assimilatory sulfite reductase (ferredoxin) (EC 1.8.7.1). Genes: BJY14_000051 (A0A7Y9EA97)
  hydrogen sulfide + 6 oxidized [2Fe-2S]-[ferredoxin] + 3 H2O = sulfite + 6 reduced [2Fe-2S]-[ferredoxin] + 7 H(+) [RHEA:23132]

Pathway: nitrate reduction (assimilation) (nitrogen metabolism) in Actinomadura luteofluorescens.
